Glycine, serine and threonine metabolism - Leptospira kmetyi
KEGG pathway lkm00260
Organism: Leptospira kmetyi (Prokaryotes > Bacteria > Spirochaetota > Leptospira)
Genes are placed on KEGG's reference pathway by orthology. The organism may not use every step.
Class: Metabolism > Amino acid metabolism

Serine is derived from 3-phospho-D-glycerate, an intermediate of glycolysis, and glycine is derived from serine. Threonine is an essential amino acid, which animals cannot synthesize. In bacteria and plants, threonine is derived from aspartate.

## Threonine biosynthesis, aspartate => homoserine => threonine (module M00018, complete in this genome)
Step 1: L-Aspartate => 4-Phospho-L-aspartate. ATP + L-Aspartate <=> ADP + 4-Phospho-L-aspartate (R00480, EC 2.7.2.4). Catalysed by aspartate kinase: EFP84_14000.
Step 2: 4-Phospho-L-aspartate => L-Aspartate 4-semialdehyde. L-Aspartate 4-semialdehyde + Orthophosphate + NADP+ <=> 4-Phospho-L-aspartate + NADPH + H+ (R02291, EC 1.2.1.11). Catalysed by aspartate-semialdehyde dehydrogenase: asd (EFP84_19735).
Step 3: L-Aspartate 4-semialdehyde <=> L-Homoserine. L-Homoserine + NAD+ <=> L-Aspartate 4-semialdehyde + NADH + H+ (R01773, EC 1.1.1.3). Catalysed by homoserine dehydrogenase: EFP84_09055. Alternatively: L-Homoserine + NADP+ <=> L-Aspartate 4-semialdehyde + NADPH + H+ (R01775, EC 1.1.1.3). Catalysed by homoserine dehydrogenase: EFP84_09055.
Step 4: L-Homoserine => O-Phospho-L-homoserine. ATP + L-Homoserine <=> ADP + O-Phospho-L-homoserine (R01771, EC 2.7.1.39). Catalysed by homoserine kinase: thrB (EFP84_01290).
Step 5: O-Phospho-L-homoserine => L-Threonine. O-Phospho-L-homoserine + H2O <=> L-Threonine + Orthophosphate (R01466, EC 4.2.3.1). Catalysed by threonine synthase: thrC (EFP84_13005).

## Serine biosynthesis, glycerate-3P => serine (module M00020, complete in this genome)
Step 1: 3-Phospho-D-glycerate <=> 3-Phosphonooxypyruvate. 3-Phospho-D-glycerate + NAD+ <=> 3-Phosphonooxypyruvate + NADH + H+ (R01513, EC 1.1.1.95). Catalysed by D-3-phosphoglycerate dehydrogenase / 2-oxoglutarate reductase: EFP84_02890.
Step 2: 3-Phosphonooxypyruvate <=> O-Phospho-L-serine. O-Phospho-L-serine + 2-Oxoglutarate <=> 3-Phosphonooxypyruvate + L-Glutamate (R04173, EC 2.6.1.52). Catalysed by phosphoserine aminotransferase: serC (EFP84_09680).
Step 3: O-Phospho-L-serine => L-Serine. O-Phospho-L-serine + H2O <=> L-Serine + Orthophosphate (R00582, EC 3.1.3.3). Catalysed by phosphoserine phosphatase: serB (EFP84_01350).

## Glycine cleavage system (module M00621, complete in this genome)
Step 1: Glycine + Lipoylprotein <=> [Protein]-S8-aminomethyldihydrolipoyllysine + CO2 (R03425, EC 1.4.4.2). Catalysed by glycine cleavage system P protein (glycine dehydrogenase): gcvP (EFP84_12410).
Step 2: [Protein]-S8-aminomethyldihydrolipoyllysine + Tetrahydrofolate <=> Dihydrolipoylprotein + 5,10-Methylenetetrahydrofolate + Ammonia (R04125, EC 2.1.2.10). Catalysed by glycine cleavage system T protein (aminomethyltransferase): gcvT (EFP84_12420).
Step 3: Dihydrolipoylprotein => Lipoylprotein. Dihydrolipoylprotein + NAD+ <=> Lipoylprotein + NADH + H+ (R03815, EC 1.8.1.4). Catalysed by dihydrolipoyl dehydrogenase: lpdA (EFP84_16200), lpdA (EFP84_04070).
Step 4: From the substrate of step 2: Glycine + Tetrahydrofolate => Ammonia + 5,10-Methylenetetrahydrofolate. Glycine + Tetrahydrofolate + NAD+ <=> 5,10-Methylenetetrahydrofolate + Ammonia + CO2 + NADH + H+ (R01221, EC 1.4.1.27). Catalysed by glycine cleavage system P protein (glycine dehydrogenase): gcvP; dihydrolipoyl dehydrogenase: lpdA; glycine cleavage system T protein (aminomethyltransferase): gcvT; glycine cleavage system H protein: gcvH (EFP84_12415).

## Further reactions
- Glycine <=> L-Serine. 5,10-Methylenetetrahydrofolate + Glycine + H2O <=> Tetrahydrofolate + L-Serine (R00945, EC 2.1.2.1). Catalysed by glycine hydroxymethyltransferase: EFP84_16165.
- L-Serine => Phosphatidylserine. CDP-diacylglycerol + L-Serine <=> CMP + Phosphatidylserine (R01800, EC 2.7.8.8). Catalysed by CDP-diacylglycerol---serine O-phosphatidyltransferase: pssA (EFP84_06300).
- L-Serine => L-Tryptophan. L-Serine + Indoleglycerol phosphate <=> L-Tryptophan + D-Glyceraldehyde 3-phosphate + H2O (R02722, EC 4.2.1.20). Catalysed by tryptophan synthase alpha chain: EFP84_17085; tryptophan synthase beta chain: trpB (EFP84_17080).
- D-Glycerate => 2-Phospho-D-glycerate. D-Glycerate + ATP <=> 2-Phospho-D-glycerate + ADP (R08572, EC 2.7.1.165). Catalysed by glycerate 2-kinase: EFP84_03195.
- 2-Phospho-D-glycerate <=> 3-Phospho-D-glycerate (R01518, EC 5.4.2.11, 5.4.2.12). Catalysed by 2,3-bisphosphoglycerate-independent phosphoglycerate mutase: EFP84_09180; 2,3-bisphosphoglycerate-dependent phosphoglycerate mutase: EFP84_20175.

## Modules complete in this genome
- Serine biosynthesis, glycerate-3P => serine (M00020)
- Threonine biosynthesis, aspartate => homoserine => threonine (M00018)
- Glycine cleavage system (M00621)
